Glycerophospholipid metabolism in Kushneria marisflavi

Class: Membrane lipid metabolism. Proteins placed by automatic annotation (unreviewed entries).

Member: glycerol-3-phosphate dehydrogenase [NAD(P)(+)] (EC 1.1.1.94); glycerol-3-phosphate dehydrogenase (NAD(+)) (EC 1.1.1.8). Genes: gpsA (B9H00_01730, A0A240UKE9)
  sn-glycerol 3-phosphate + NAD(+) = dihydroxyacetone phosphate + NADH + H(+) [RHEA:11092]
  sn-glycerol 3-phosphate + NADP(+) = dihydroxyacetone phosphate + NADPH + H(+) [RHEA:11096]
